XMP biosynthesis via de novo pathway in Actinokineospora cianjurensis

Class: Purine metabolism. Proteins placed by automatic annotation (unreviewed entries).

Sub-pathway: XMP from IMP
Step 1 of 1: IMP dehydrogenase (EC 1.1.1.205). Genes: guaB (CLV68_1383, A0A421B974)
  IMP + NAD(+) + H2O = XMP + NADH + H(+) [RHEA:11708]
